L-phenylalanine degradation in Oceanimonas doudoroffii

Class: Amino-acid degradation. Proteins placed by automatic annotation (unreviewed entries).

Sub-pathway: acetoacetate and fumarate from L-phenylalanine
Step 1 of 6: phenylalanine 4-monooxygenase (EC 1.14.16.1). Genes: B6S08_08070 (A0A233RKA1)
  (6R)-L-erythro-5,6,7,8-tetrahydrobiopterin + L-phenylalanine + O2 = (4aS,6R)-4a-hydroxy-L-erythro-5,6,7,8-tetrahydrobiopterin + L-tyrosine [RHEA:20273]
